Organism: Hymenobacter psychrotolerans DSM 18569. Proteins placed by automatic annotation (unreviewed entries).

Sub-pathway: N(2)-acetyl-L-ornithine from L-glutamate
Step 2 of 4: acetylglutamate kinase (EC 2.7.2.8). Genes: argB (SAMN02746009_02863, A0A1M7B5N0)
  N-acetyl-L-glutamate + ATP = N-acetyl-L-glutamyl 5-phosphate + ADP [RHEA:14629]
Step 3 of 4: N-acetyl-gamma-glutamyl-phosphate reductase (EC 1.2.1.38). Genes: argC (SAMN02746009_02866, A0A1M7B657)
  N-acetyl-L-glutamate 5-semialdehyde + phosphate + NADP(+) = N-acetyl-L-glutamyl 5-phosphate + NADPH + H(+) [RHEA:21588]

Sub-pathway: carbamoyl phosphate from bicarbonate
Step 1 of 1: carbamoyl-phosphate synthase (glutamine-hydrolyzing) (EC 6.3.5.5). Genes: carA (SAMN02746009_02868, A0A1M7B669)
  hydrogencarbonate + L-glutamine + 2 ATP + H2O = carbamoyl phosphate + L-glutamate + 2 ADP + phosphate + 2 H(+) [RHEA:18633]
  L-glutamine + H2O = L-glutamate + NH4(+) [RHEA:15889]

Sub-pathway: L-arginine from L-ornithine and carbamoyl phosphate
Step 3 of 3: argininosuccinate lyase (EC 4.3.2.1). Genes: SAMN02746009_02861 (A0A1M7B5A6)
  2-(N(omega)-L-arginino)succinate = fumarate + L-arginine [RHEA:24020]

Not placed at a step:
Member: N-succinylornithine carbamoyltransferase (EC 2.1.3.11). Genes: argF' (SAMN02746009_02872, A0A1M7B6V8)
  N(2)-succinyl-L-ornithine + carbamoyl phosphate = N(2)-succinyl-L-citrulline + phosphate + H(+) [RHEA:25884]
Other members. Genes: SAMN02746009_02865 (A0A1M7B5U8)

Pathway: L-arginine biosynthesis (amino-acid biosynthesis) in Hymenobacter psychrotolerans DSM 18569.
